Organism: Marinomonas aquimarina. Proteins placed by automatic annotation (unreviewed entries).

Sub-pathway: D-ribose 5-phosphate from beta-D-ribopyranose
Step 2 of 2: ribokinase (EC 2.7.1.15). Genes: rbsK (MAQ5080_01140, A0A1A8T7M7)
  D-ribose + ATP = D-ribose 5-phosphate + ADP + H(+) [RHEA:13697]

Pathway: D-ribose degradation (carbohydrate metabolism) in Marinomonas aquimarina.
